Negative regulation of TCF-dependent signaling by WNT ligand antagonists

Organism: Xenopus tropicalis
Source: Reactome R-XTR-3772470; GO: negative regulation of canonical Wnt signaling pathway (GO:0090090)

Inferred computationally, by protein orthology, from the curated human pathway; names of forms and residue numbers follow that pathway's proteins.

Parent pathway: TCF dependent signaling in response to WNT

References, PMID: 10347172, 9450748, 18322270, 11357136, 12775774, 17143291, 15908424, 10383463, 11448771

Steps in order:

Step 1. DKK and KRM bind LRP5/6
Reaction: DKK [extracellular region] + KRM1/2 [plasma membrane] + LRP5/6 [plasma membrane] => KRM:DKK:LRP5/6 [plasma membrane]
Where:
  DKK = any of DKK1, DKK2
  KRM1/2 = any of kremen2, kremen1
  LRP5/6 = any of LRP6, LRP5
  KRM:DKK:LRP5/6 = complex of DKK, KRM1/2, LRP5/6
References, PMID: 20093360, 21944579, 11357136, 18502762, 11433302, 12050670, 17143291, 12527209, 22000856, 11448771, 11742004, 21984209, 22000855, 12167704, 12897152, 11137016
Leads to: step 2

Step 2. DKK promotes clathrin-dependent internalization of LRP6
Reaction: KRM:DKK:LRP5/6 [plasma membrane] => KRM:DKK:LRP5/6 [early endosome membrane]
References, PMID: 18606139, 20053636

Genes (6): dkk1, dkk2, kremen1, kremen2, lrp5, lrp6